EMBL GEMs Sharpea azabuensis DSM 18934: Nucleotide Metabolism
Organism: Sharpea azabuensis DSM 18934
3 reactions and 3 genes.
The model file names no subsystems; reactions are grouped by the subsystem or pathway that their identifiers have in BiGG, VMH, KEGG or MetaCyc, so a group may be only a fragment of its pathway.

- AMP + Inorganic triphosphate <-> ADP + Diphosphate in the cytosol. Adenylate kinase (Inorganic triphosphate) (EC 2.7.4.3), encoded by T529_RS0107670.
- ATP + Ammonium + UTP -> ADP + CTP + 2 H+ + Phosphate in the cytosol. CTP synthase  NH3 (EC 6.3.4.2), encoded by T529_RS0109130.
- H+ + H2O + 5-Methylcytosine <-> Ammonium + Thymine in the cytosol. 5-Methylcytosine aminohydrolase (EC 3.5.4.1), encoded by T529_RS0101625.